Biotin biosynthesis in Desulfatibacillum aliphaticivorans

Class: Cofactor biosynthesis. Proteins placed by automatic annotation (unreviewed entries).

Sub-pathway: biotin from 7,8-diaminononanoate
Step 1 of 2: dethiobiotin synthase (EC 6.3.3.3). Genes: bioD (Dalk_3728, B8FLR1)
  (7R,8S)-7,8-diammoniononanoate + CO2 + ATP = (4R,5S)-dethiobiotin + ADP + phosphate + 3 H(+) [RHEA:15805]
  (7R,8S)-8-amino-7-(carboxyamino)nonanoate + ATP = (4R,5S)-dethiobiotin + ADP + phosphate + H(+) [RHEA:63684]
